One subsystem of 16bestgem Heterosigma akashiwo, a genome-scale metabolic model of Heterosigma akashiwo: 3 reactions and 5 genes.

1. RXN-13883
   fungisterol + 2 a ferrocytochrome b5 + dioxygen + 2 H+ → ergosta-5,7-dienol + 2 a ferricytochrome b5 + 2 H2O  (cytosol)
   Genes: H_akashiwo_Contig2558_7_1

2. RXN-20445
   3 dioxygen + 4α, 14α-dimethyl ergosta-8,25(27)-dienol + 3 a reduced [NADPH-hemoprotein reductase] → 4α-methyl ergosta-8,14,25(27)-trienol + formate + 3 an oxidized [NADPH-hemoprotein reductase] + 4 H2O + H+  (cytosol)
   Genes: (H_akashiwo_Contig1693_2_1) or (H_akashiwo_Contig98_33_1)

3. RXN-20446
   4α-methyl ergosta-8,14,25(27)-trienol + NADPH + H+ → 4α-methyl ergosta-8,25(27)-dienol + NADP+  (cytosol)
   Genes: (H_akashiwo_Contig2208_11_1) or (H_akashiwo_Contig91_12_1)

Subsystem: ergosterol biosynthesis II